CTP biosynthesis via de novo pathway in Nannocystis exedens

Class: Pyrimidine metabolism. Proteins placed by automatic annotation (unreviewed entries).

Sub-pathway: UDP from UMP (UMPK route)
Step 1 of 1: UMP kinase (EC 2.7.4.22). Genes: pyrH (SAMN02745121_03495, A0A1I1YRH5)
  UMP + ATP = UDP + ADP [RHEA:24400]

Sub-pathway: CTP from UDP
Step 2 of 2: CTP synthase (glutamine hydrolyzing) (EC 6.3.4.2). Genes: pyrG (SAMN02745121_02187, A0A1I1W9Z7)
  UTP + L-glutamine + ATP + H2O = CTP + L-glutamate + ADP + phosphate + 2 H(+) [RHEA:26426]
  UTP + NH4(+) + ATP = CTP + ADP + phosphate + 2 H(+) [RHEA:16597]
  L-glutamine + H2O = L-glutamate + NH4(+) [RHEA:15889]
